A KEGG organism pathway
Organism: Marinivivus vitaminiproducens (Prokaryotes > Bacteria > Alphaproteobacteria > Marinivivus)
The steps and any description are KEGG's general ones. This genome's genes are matched to them by orthology.
Only part of this genome's gene assignments is listed here.

## Reactions
Phenylpyruvate <=> L-Phenylalanine. L-Phenylalanine + 2-Oxoglutarate <=> Phenylpyruvate + L-Glutamate (R00694, EC 2.6.1.9). Catalysed by histidinol-phosphate aminotransferase: hisC (P4R82_20155).
L-Phenylalanine => 2-Phenylacetamide. L-Phenylalanine + Oxygen <=> 2-Phenylacetamide + CO2 (R00698, EC 1.11.1.21). Catalysed by catalase-peroxidase: katG (P4R82_23615).

This pathway is Phenylalanine metabolism - Marinivivus vitaminiproducens.
KEGG pathway mvp00360
Class: Metabolism > Amino acid metabolism
